Chloroalkane and chloroalkene degradation - Peterkaempfera podocarpi
KEGG pathway ppod00625
Organism: Peterkaempfera podocarpi (Prokaryotes > Bacteria > Actinomycetota > Peterkaempfera)
Projected from a reference pathway through KEGG orthologs, so not all of it need apply to this organism.
Only part of this genome's gene assignments is listed here.
Class: Metabolism > Xenobiotics biodegradation and metabolism

Reactions:
  Formaldehyde => Formate. Formaldehyde + NAD+ + H2O <=> Formate + NADH + H+ (R00604, EC 1.2.1.46). Catalysed by glutathione-independent formaldehyde dehydrogenase: fdhA (AB0761_08945).
  Chloroacetaldehyde => Chloroacetic acid. Chloroacetaldehyde + NAD+ + H2O <=> Chloroacetic acid + NADH + H+ (R05286, EC 1.2.1.3). Catalysed by aldehyde dehydrogenase (NAD+): AB0761_37560.
  trans-3-Chloro-2-propene-1-ol => trans-3-Chloroallyl aldehyde. trans-3-Chloro-2-propene-1-ol + NAD+ <=> trans-3-Chloroallyl aldehyde + NADH + H+ (R05233, EC 1.1.1.1). Catalysed by alcohol dehydrogenase, propanol-preferring: AB0761_03705.
  trans-3-Chloroallyl aldehyde => trans-3-Chloroacrylic acid. trans-3-Chloroallyl aldehyde + H2O <=> trans-3-Chloroacrylic acid + 2 H+ (R05237, EC 1.2.1.3). Catalysed by aldehyde dehydrogenase (NAD+): AB0761_37560.
  cis-3-Chloro-2-propene-1-ol => cis-3-Chloroallyl aldehyde. cis-3-Chloro-2-propene-1-ol + NAD+ <=> cis-3-Chloroallyl aldehyde + NADH + H+ (R05234, EC 1.1.1.1). Catalysed by alcohol dehydrogenase, propanol-preferring: AB0761_03705.
  cis-3-Chloroallyl aldehyde => cis-3-Chloroacrylic acid. cis-3-Chloroallyl aldehyde + H2O <=> cis-3-Chloroacrylic acid + 2 H+ (R05238, EC 1.2.1.3). Catalysed by aldehyde dehydrogenase (NAD+): AB0761_37560.
